Organism: Schrenkiella parvula
Source: MapMan bin assignment (PLAZA 5.0)

Glutamate O-carboxy-methyltransferase (1):
Sp5g01360

Type-I arginine N-methyltransferase (1):
Sp6g16390

Type-II arginine N-methyltransferase (1):
Sp7g15190

O-carboxy-methyltransferase (1):
Sp6g34610

MapMan bin: Protein modification > methylation
Identifier: 18.10
Parent bin: Protein modification
Child terms with annotated genes: Protein modification > methylation > glutamate O-carboxy-methyltransferase (1); Protein modification > methylation > type-I arginine N-methyltransferase (PRMT10) (1); Protein modification > methylation > type-II arginine N-methyltransferase (PRMT7) (1); Protein modification > methylation > protein-S-isoprenylcysteine O-carboxy-methyltransferase (1)
